Thymidylate biosynthesis in Atopobium oral taxon 416 W9116

Genome GCF_018128285.1 (Actinomycetota); 4 of 7 orthologous groups present.

- NrdD, Anaerobic ribonucleoside-triphosphate reductase (COG1328; EC 1.1.98.6): J4859_RS10575 (WP_212329700.1, 740 aa)
- Dut, dUTP pyrophosphatase (dUTPase) (COG0756; EC 3.6.1.23): J4859_RS08695 (WP_212329088.1, 149 aa)
- ThyA, Thymidylate synthase (COG0207; EC 2.1.1.45): J4859_RS07865 (WP_212334980.1, 282 aa)
- Tmk, Thymidylate kinase (COG0125; EC 2.7.4.9): J4859_RS03145 (WP_212332755.1, 213 aa)
Not found in this genome: Dcd (COG0717), Dut2 (COG4508), ThyX (COG1351)
